Organism: Zostera marina
Source: MapMan bin assignment (PLAZA 5.0)

Genes assigned to this bin (1):
- Zosma01g08140

MapMan bin: Cellular respiration > oxidative phosphorylation > NADH dehydrogenase complex > module Q (electron output) > component NQO6/PSST
Identifier: 2.4.1.2.3
Parent bin: Cellular respiration > oxidative phosphorylation > NADH dehydrogenase complex > module Q (electron output)
